Ribosome 30S subunit in Idiomarina loihiensis L2TR

Genome GCF_000008465.1 (Gammaproteobacteria); 21 of 21 orthologous groups present.

- RpsA, Ribosomal protein S1 (COG0539): IL_RS06955 (WP_011234601.1, 560 aa)
- RpsB, Ribosomal protein S2 (COG0052): IL_RS04305 (WP_011234096.1, 242 aa)
- RpsC, Ribosomal protein S3 (COG0092): IL_RS09860 (WP_011235147.1, 226 aa)
- RpsD, Ribosomal protein S4 or related protein (COG0522): IL_RS09740 (WP_011235124.1, 206 aa)
- RpsE, Ribosomal protein S5 (COG0098): IL_RS09765 (WP_011235130.1, 166 aa)
- RpsF, Ribosomal protein S6 (COG0360): IL_RS09970 (WP_011235168.1, 116 aa)
- RpsG, Ribosomal protein S7 (COG0049): IL_RS01780 (WP_011233610.1, 156 aa)
- RpsH, Ribosomal protein S8 (COG0096): IL_RS09780 (WP_011235133.1, 130 aa)
- RpsI, Ribosomal protein S9 (COG0103): IL_RS02115 (WP_011233676.1, 130 aa)
- RpsJ, Ribosomal protein S10 (COG0051): IL_RS09895 (WP_008488677.1, 103 aa)
- RpsK, Ribosomal protein S11 (COG0100): IL_RS09745 (WP_011235125.1, 129 aa)
- RpsL, Ribosomal protein S12 (COG0048): IL_RS01775 (WP_011233609.1, 124 aa)
- RpsM, Ribosomal protein S13 (COG0099): IL_RS09750 (WP_011235126.1, 118 aa)
- RpsN, Ribosomal protein S14 (COG0199): IL_RS09785 (WP_011235134.1, 101 aa)
- RpsO, Ribosomal protein S15P/S13E (COG0184): IL_RS04925 (WP_011234216.1, 89 aa)
- RpsP, Ribosomal protein S16 (COG0228): IL_RS08825 (WP_011234962.1, 82 aa)
- RpsQ, Ribosomal protein S17 (COG0186): IL_RS09845 (WP_011235144.1, 87 aa)
- RpsR, Ribosomal protein S18 (COG0238): IL_RS09960 (WP_011235166.1, 75 aa)
- RpsS, Ribosomal protein S19 (COG0185): IL_RS09870 (WP_011235149.1, 92 aa)
- RpsT, Ribosomal protein S20 (COG0268): IL_RS05795 (WP_011234382.1, 86 aa)
- RpsU, Ribosomal protein S21 (COG0828): IL_RS11300 (WP_011235429.1, 71 aa)
